Protein biosynthesis > ribosome biogenesis > rRNA biosynthesis > post-transcriptional rRNA modification > methylation > C/D small nucleolar ribonucleoprotein (snoRNP) rRNA methylation complex > component Snu13
Capsicum annuum, MapMan bin assignment (PLAZA 5.0)

Identifier: 17.1.1.2.1.5.4
Parent bin: Protein biosynthesis > ribosome biogenesis > rRNA biosynthesis > post-transcriptional rRNA modification > methylation > C/D small nucleolar ribonucleoprotein (snoRNP) rRNA methylation complex

Genes assigned to this bin (3):
- CAN.G230.3
- CAN.G230.9
- CAN.G697.4
